Pathway: Pantothenate and CoA biosynthesis - Methanogenium organophilum
KEGG pathway mou00770
Organism: Methanogenium organophilum (Prokaryotes > Archaea > Methanobacteriota > Methanogenium)
Projected from a reference pathway through KEGG orthologs, so not all of it need apply to this organism.
Class: Metabolism > Metabolism of cofactors and vitamins

[Coenzyme A biosynthesis, archaea, 2-oxoisovalerate => 4-phosphopantoate => CoA (module M00914, partly present)]
Step 1: 3-Methyl-2-oxobutanoic acid => 2-Dehydropantoate. Reaction R01226. No gene is listed for this step.
Step 2: 2-Dehydropantoate <=> (R)-Pantoate. (R)-Pantoate + NADP+ <=> 2-Dehydropantoate + NADPH + H+ (R02472, EC 1.1.1.169). Catalysed by 2-dehydropantoate 2-reductase: OU421_09425.
Step 3: (R)-Pantoate => (R)-4-Phosphopantoate. ATP + (R)-Pantoate <=> ADP + (R)-4-Phosphopantoate (R09378, EC 2.7.1.169). Catalysed by pantoate kinase: OU421_12160.
Step 4: (R)-4-Phosphopantoate => D-4'-Phosphopantothenate. ATP + (R)-4-Phosphopantoate + beta-Alanine <=> AMP + Diphosphate + D-4'-Phosphopantothenate (R09379, EC 6.3.2.36). Catalysed by 4-phosphopantoate---beta-alanine ligase: OU421_12165.
Step 5: D-4'-Phosphopantothenate => (R)-4'-Phosphopantothenoyl-L-cysteine. CTP + D-4'-Phosphopantothenate + L-Cysteine <=> CMP + Diphosphate + (R)-4'-Phosphopantothenoyl-L-cysteine (R04231, EC 6.3.2.5). Catalysed by phosphopantothenoylcysteine decarboxylase / phosphopantothenate---cysteine ligase: coaBC (OU421_12155).
Step 6: (R)-4'-Phosphopantothenoyl-L-cysteine => Pantetheine 4'-phosphate. (R)-4'-Phosphopantothenoyl-L-cysteine <=> Pantetheine 4'-phosphate + CO2 (R03269, EC 4.1.1.36). Catalysed by phosphopantothenoylcysteine decarboxylase / phosphopantothenate---cysteine ligase: coaBC.
Step 7: Pantetheine 4'-phosphate <=> Dephospho-CoA. ATP + Pantetheine 4'-phosphate <=> Diphosphate + Dephospho-CoA (R03035, EC 2.7.7.3). Catalysed by pantetheine-phosphate adenylyltransferase: OU421_01895.
Step 8: Dephospho-CoA => CoA. GTP + Dephospho-CoA <=> GDP + CoA (R12608, EC 2.7.1.237). Catalysed by GTP-dependent dephospho-CoA kinase: OU421_07715.

[Further reactions]
L-Valine <=> 3-Methyl-2-oxobutanoic acid. L-Valine + 2-Oxoglutarate <=> 3-Methyl-2-oxobutanoic acid + L-Glutamate (R01214, EC 2.6.1.42). Catalysed by branched-chain amino acid aminotransferase: ilvE (OU421_12245).
L-Aspartate => beta-Alanine. L-Aspartate <=> beta-Alanine + CO2 (R00489, EC 4.1.1.11). Catalysed by tyrosine decarboxylase / aspartate 1-decarboxylase: mfnA (OU421_03840).
CoA + Apo-[acyl-carrier protein] => Acyl-carrier protein + Adenosine 3',5'-bisphosphate. CoA + Apo-[acyl-carrier protein] <=> Adenosine 3',5'-bisphosphate + Acyl-carrier protein (R01625, EC 2.7.8.7). Catalysed by holo-[acyl-carrier protein] synthase: acpS (OU421_12475).
Pyruvate => (S)-2-Acetolactate. (S)-2-Acetolactate + CO2 <=> 2 Pyruvate (R00226, EC 2.2.1.6). Catalysed by acetolactate synthase I/II/III large subunit: ilvB (OU421_11220); acetolactate synthase I/III small subunit: ilvN (OU421_11225).
(S)-2-Acetolactate => (R)-2,3-Dihydroxy-3-methylbutanoate. (R)-2,3-Dihydroxy-3-methylbutanoate + NADP+ <=> (S)-2-Acetolactate + NADPH + H+ (R04439, EC 1.1.1.86). Catalysed by ketol-acid reductoisomerase: ilvC (OU421_07310).
(R)-2,3-Dihydroxy-3-methylbutanoate => 3-Methyl-2-oxobutanoic acid. (R)-2,3-Dihydroxy-3-methylbutanoate <=> 3-Methyl-2-oxobutanoic acid + H2O (R04441, EC 4.2.1.9). Catalysed by dihydroxy-acid dehydratase: ilvD (OU421_00620).

[Modules complete in this genome]
Valine/isoleucine biosynthesis, pyruvate => valine / 2-oxobutanoate => isoleucine (M00019)
